Organism: Spirodela polyrhiza
Source: MapMan bin assignment (MapMan store resource 545)

Genes assigned to this bin (1):
- spipo22g0004400

MapMan bin: Multi-process regulation > circadian clock system > evening element regulation > transcriptional co-activator (LNK)
Identifier: 27.1.6.1
Parent bin: Multi-process regulation > circadian clock system > evening element regulation
